Pathway: Bacterial invasion of epithelial cells - Asterias amurensis (Northern Pacific seastar)
KEGG pathway aamu05100
Organism: Asterias amurensis (Northern Pacific seastar) (Eukaryotes > Animals > other Deuterostomes > Echinoderms)
Derived from the reference map by orthology, which does not show that the pathway is active here.
Only part of this genome's gene assignments is listed here.
Class: Human Diseases > Infectious disease: bacterial

[Interactions and regulation (reference wiring, genes placed by orthology)]
  139939421 [CTNNB1] is linked to 139940398 [CTNNA] (relation type not given).
  139951566 [CBL] ubiquitinates 139951055 [MET].
  139952526 [SRC] activates 139939765 [CTTN] and 139952742 [PTK2].
  139939765 [CTTN] activates 139947914 [DNM1_3].
  139952742 [PTK2] activates 139934413 [BCAR1].
  139934413 [BCAR1] phosphorylates 139938383 [PXN].
  139942512 [CRK] activates 139940932 [DOCK1].
  139940932 [DOCK1] activates 139944309 [RAC1]/139945553 [RAC1].
  139936321 [ILK] phosphorylates 139938383 [PXN].
  139934726 [ELMO1] activates 139940932 [DOCK1].

[Genes]
  139950246: phosphatidylinositol 4,5-bisphosphate 3-kinase catalytic subunit alpha isoform-like [K00922; EC 2.7.1.153]
  139947914: dynamin 1/3 [K01528; EC 3.6.5.5]
  139939421: catenin beta 1 [K02105]
  139946062: phosphoinositide-3-kinase regulatory subunit alpha/beta/delta [K02649]
  139944309: ras-related C3 botulinum toxin substrate 1-like [K04392]
  139945553: ras-related protein Rac1-like [K04392]
  139942512: C-crk adapter molecule crk [K04438]
  139949724: clathrin light chain A [K04644]
  139938795: clathrin heavy chain [K04646]
  139951566: E3 ubiquitin-protein ligase CBL [K04707; EC 2.3.2.27]
  139951055: proto-oncogene tyrosine-protein kinase Met [K05099; EC 2.7.10.1]
  139940398: catenin alpha [K05691]
  139942473: vinculin [K05700]
  139952526: tyrosine-protein kinase Src [K05704; EC 2.7.10.2]
  139952742: focal adhesion kinase 1 [K05725; EC 2.7.10.2]
  139934413: breast cancer anti-estrogen resistance 1 [K05726]
  139948268: actin related protein 2/3 complex, subunit 5 [K05754]
  139954272: actin related protein 2/3 complex, subunit 4 [K05755]
  139938737: actin related protein 2/3 complex, subunit 3 [K05756]
  139944169: actin related protein 2/3 complex, subunit 1A/1B [K05757]
  139949311: actin related protein 2/3 complex, subunit 2 [K05758]
  139938383: paxillin [K05760]
  139939765: cortactin [K06106]
  139936321: integrin-linked kinase [K06272; EC 2.7.11.1]
  139934726: engulfment and cell motility protein 1 [K12366]
  139940932: dedicator of cytokinesis protein 1 [K13708]
  139950477: mitotic spindle assembly checkpoint protein MAD2B [K13728]
  139943829: septin 3/9/12 [K16938]
  139936741: septin 6/8/11 [K16939]
  139937957: septin 2 [K16942]
  139937408: actin-related protein 2 [K17260]
  139941800: SHC-transforming protein 2 [K17447]
  139940122: actin-related protein 3 [K18584]
